Siroheme biosynthesis in Lachnobacterium bovis

Class: Porphyrin-containing compound metabolism. Proteins placed by automatic annotation (unreviewed entries).

Sub-pathway: sirohydrochlorin from precorrin-2
Step 1 of 1: precorrin-2 dehydrogenase (EC 1.3.1.76). Genes: SAMN02910429_00204 (A0A1H9PDB2)
  precorrin-2 + NAD(+) = sirohydrochlorin + NADH + 2 H(+) [RHEA:15613]
